Organism: Rhizobium metallidurans. Proteins placed by automatic annotation (unreviewed entries).

Sub-pathway: XMP from IMP
Step 1 of 1: IMP dehydrogenase (EC 1.1.1.205). Genes: guaB (GGQ67_004822, A0A7W6CTZ1)
  IMP + NAD(+) + H2O = XMP + NADH + H(+) [RHEA:11708]

Pathway: XMP biosynthesis via de novo pathway (purine metabolism) in Rhizobium metallidurans.
